L-kynurenine degradation in Azohydromonas caseinilytica

Class: Amino-acid degradation. Proteins placed by automatic annotation (unreviewed entries).

Sub-pathway: L-alanine and anthranilate from L-kynurenine
Step 1 of 1: kynureninase (EC 3.7.1.3). Genes: kynU (HHL10_12945, A0A848FCH7)
  3-hydroxy-L-kynurenine + H2O = 3-hydroxyanthranilate + L-alanine + H(+) [RHEA:25143]
  L-kynurenine + H2O = anthranilate + L-alanine + H(+) [RHEA:16813]
